(S)-allantoin degradation in Cucurbita maxima

Class: Nitrogen metabolism. Proteins placed by automatic annotation (unreviewed entries).

Sub-pathway: allantoate from (S)-allantoin
Step 1 of 1: allantoinase (EC 3.5.2.5). Genes: LOC111490122 (A0A6J1K128)
  (S)-allantoin + H2O = allantoate + H(+) [RHEA:17029]
